Pathway: Nucleotide excision repair - Humibacter sp. BT305
KEGG pathway hum03420
Organism: Humibacter sp. BT305 (Prokaryotes > Bacteria > Actinomycetota > Humibacter)
Projected from a reference pathway through KEGG orthologs, so not all of it need apply to this organism.
Class: Genetic Information Processing > Replication and repair

Genes:
* mfd (DVJ78_09350): transcription-repair coupling factor [K03723; EC 5.6.2.4]
* DVJ78_11750: excinuclease ABC subunit UvrA [K03701]
* DVJ78_11730: excinuclease ABC subunit UvrB [K03702]
* DVJ78_11755: excinuclease ABC subunit UvrC [K03703]
* DVJ78_09955: ATP-dependent helicase [K03657; EC 5.6.2.4]
* DVJ78_09970: ATP-dependent helicase [K03657; EC 5.6.2.4]
* DVJ78_15840: ATP-dependent DNA helicase PcrA [K03657; EC 5.6.2.4]
* DVJ78_11655: DNA polymerase I [K02335; EC 2.7.7.7]
* DVJ78_14625: NAD-dependent DNA ligase LigA [K01972; EC 6.5.1.2]
* DVJ78_15450: helicase [K10843; EC 5.6.2.4]
